# Cell cycle organisation > mitosis and meiosis > metaphase to anaphase transition > Anaphase-Promoting Complex/Cyclosome (APC/C)-dependent ubiquitination > activator protein (FZR)

Organism: Physcomitrium patens
Source: MapMan bin assignment (PLAZA 5.0)

Genes assigned to this bin (4):
LOC112279549, LOC112281371, LOC112287346, LOC112289192

Identifier: 13.3.3.1.3
Parent bin: Cell cycle organisation > mitosis and meiosis > metaphase to anaphase transition > Anaphase-Promoting Complex/Cyclosome (APC/C)-dependent ubiquitination
